Pathway: Aminoacyl-tRNA biosynthesis - Sus scrofa (pig)
KEGG pathway ssc00970
Organism: Sus scrofa (pig) (Eukaryotes > Animals > Mammals > Artiodactyla)
The steps and any description are KEGG's general ones. This genome's genes are matched to them by orthology.
Class: Genetic Information Processing > Translation

Reactions
- L-Tyrosine => L-Tyrosyl-tRNA(Tyr). ATP + L-Tyrosine + tRNA(Tyr) <=> AMP + Diphosphate + L-Tyrosyl-tRNA(Tyr) (R02918, EC 6.1.1.1). Catalysed by tyrosyl-tRNA synthetase: YARS1 (100621140), YARS2 (100624597).
- L-Alanine => L-Alanyl-tRNA. ATP + L-Alanine + tRNA(Ala) <=> AMP + Diphosphate + L-Alanyl-tRNA (R03038, EC 6.1.1.7). Catalysed by alanyl-tRNA synthetase: AARS2 (100155115), AARS1 (100525399).
- L-Arginine => L-Arginyl-tRNA(Arg). ATP + L-Arginine + tRNA(Arg) <=> AMP + Diphosphate + L-Arginyl-tRNA(Arg) (R03646, EC 6.1.1.19). Catalysed by arginyl-tRNA synthetase: RARS2 (100518457), RARS1 (414410).
- L-Asparagine => L-Asparaginyl-tRNA(Asn). ATP + L-Asparagine + tRNA(Asn) <=> AMP + Diphosphate + L-Asparaginyl-tRNA(Asn) (R03648, EC 6.1.1.22). Catalysed by asparaginyl-tRNA synthetase: NARS1 (100513328), NARS2 (100514245).
- L-Asparaginyl-tRNA(Asn) => L-Aspartyl-tRNA(Asn). L-Asparaginyl-tRNA(Asn) + L-Glutamate + Orthophosphate + ADP <=> L-Aspartyl-tRNA(Asn) + L-Glutamine + ATP + H2O (R04212, EC 6.3.5.6). Catalysed by aspartyl-tRNA(Asn)/glutamyl-tRNA(Gln) amidotransferase subunit A: QRSL1 (100627457); aspartyl-tRNA(Asn)/glutamyl-tRNA(Gln) amidotransferase subunit B: GATB (100518383); aspartyl-tRNA(Asn)/glutamyl-tRNA(Gln) amidotransferase subunit C: GATC (100153423).
- L-Cysteine => L-Cysteinyl-tRNA(Cys). ATP + L-Cysteine + tRNA(Cys) <=> AMP + Diphosphate + L-Cysteinyl-tRNA(Cys) (R03650, EC 6.1.1.16). Catalysed by cysteinyl-tRNA synthetase: CARS2 (100515851), CARS1 (100516312).
- L-Glutamine => Glutaminyl-tRNA. ATP + L-Glutamine + tRNA(Gln) <=> AMP + Diphosphate + Glutaminyl-tRNA (R03652, EC 6.1.1.18). Catalysed by glutaminyl-tRNA synthetase: QARS1 (110256443).
- Glutaminyl-tRNA => L-Glutamyl-tRNA(Gln). Glutaminyl-tRNA + L-Glutamate + Orthophosphate + ADP <=> L-Glutamyl-tRNA(Gln) + L-Glutamine + ATP + H2O (R03905, EC 6.3.5.7). Catalysed by aspartyl-tRNA(Asn)/glutamyl-tRNA(Gln) amidotransferase subunit A: QRSL1; aspartyl-tRNA(Asn)/glutamyl-tRNA(Gln) amidotransferase subunit B: GATB; aspartyl-tRNA(Asn)/glutamyl-tRNA(Gln) amidotransferase subunit C: GATC.
- Glycine => Glycyl-tRNA(Gly). ATP + Glycine + tRNA(Gly) <=> AMP + Diphosphate + Glycyl-tRNA(Gly) (R03654, EC 6.1.1.14). Catalysed by glycyl-tRNA synthetase: GARS1 (100512260).
- L-Histidine => L-Histidyl-tRNA(His). ATP + L-Histidine + tRNA(His) <=> AMP + Diphosphate + L-Histidyl-tRNA(His) (R03655, EC 6.1.1.21). Catalysed by histidyl-tRNA synthetase: HARS1 (100518652), HARS2 (100521256).
- L-Isoleucine => L-Isoleucyl-tRNA(Ile). ATP + L-Isoleucine + tRNA(Ile) <=> AMP + Diphosphate + L-Isoleucyl-tRNA(Ile) (R03656, EC 6.1.1.5). Catalysed by isoleucyl-tRNA synthetase: IARS1 (100624746), IARS2 (100739845).
- L-Leucine => L-Leucyl-tRNA. ATP + L-Leucine + tRNA(Leu) <=> AMP + Diphosphate + L-Leucyl-tRNA (R03657, EC 6.1.1.4). Catalysed by leucyl-tRNA synthetase: LARS2 (100513625), LARS1 (100525981).
- L-Lysine => L-Lysyl-tRNA. ATP + L-Lysine + tRNA(Lys) <=> AMP + Diphosphate + L-Lysyl-tRNA (R03658, EC 6.1.1.6). Catalysed by lysyl-tRNA synthetase, class II: KARS1 (100521452).
- L-Methionine => L-Methionyl-tRNA. ATP + L-Methionine + tRNA(Met) <=> AMP + Diphosphate + L-Methionyl-tRNA (R03659, EC 6.1.1.10). Catalysed by methionyl-tRNA synthetase: MARS1 (100516610), MARS2 (110257078).
- L-Methionyl-tRNA + 10-Formyltetrahydrofolate <=> Tetrahydrofolate + N-Formylmethionyl-tRNA (R03940, EC 2.1.2.9). Catalysed by methionyl-tRNA formyltransferase: MTFMT (100513511).
- L-Phenylalanine => L-Phenylalanyl-tRNA(Phe). ATP + L-Phenylalanine + tRNA(Phe) <=> AMP + Diphosphate + L-Phenylalanyl-tRNA(Phe) (R03660, EC 6.1.1.20). Catalysed by phenylalanyl-tRNA synthetase alpha chain: FARSA (100524304), FARS2 (100625424); phenylalanyl-tRNA synthetase beta chain: FARSB (100524650), 110261142.
- L-Proline => L-Prolyl-tRNA(Pro). ATP + L-Proline + tRNA(Pro) <=> AMP + Diphosphate + L-Prolyl-tRNA(Pro) (R03661, EC 6.1.1.15). Catalysed by prolyl-tRNA synthetase: PARS2 (100513158); bifunctional glutamyl/prolyl-tRNA synthetase: EPRS1 (449526).
- L-Serine => L-Seryl-tRNA(Ser). ATP + L-Serine + tRNA(Ser) <=> AMP + Diphosphate + L-Seryl-tRNA(Ser) (R03662, EC 6.1.1.11). Catalysed by seryl-tRNA synthetase: SARS1 (100155484), SARS2 (100620899).
- L-Threonine => L-Threonyl-tRNA(Thr). ATP + L-Threonine + tRNA(Thr) <=> AMP + Diphosphate + L-Threonyl-tRNA(Thr) (R03663, EC 6.1.1.3). Catalysed by threonyl-tRNA synthetase: TARS3 (100523715), TARS1 (100526191), TARS2 (100620180).
- L-Tryptophan => L-Tryptophanyl-tRNA(Trp). ATP + L-Tryptophan + tRNA(Trp) <=> AMP + Diphosphate + L-Tryptophanyl-tRNA(Trp) (R03664, EC 6.1.1.2). Catalysed by tryptophanyl-tRNA synthetase: WARS1 (100515390), WARS2 (100737714).
- L-Valine => L-Valyl-tRNA(Val). ATP + L-Valine + tRNA(Val) <=> AMP + Diphosphate + L-Valyl-tRNA(Val) (R03665, EC 6.1.1.9). Catalysed by valyl-tRNA synthetase: VARS2 (100144457), VARS1 (100270813).
- L-Aspartate => L-Aspartyl-tRNA(Asp). tRNA(Asp) + L-Aspartate + ATP <=> L-Aspartyl-tRNA(Asp) + Diphosphate + AMP (R05577, EC 6.1.1.12). Catalysed by aspartyl-tRNA synthetase: DARS2 (100624574); aspartyl-tRNA synthetase: DARS1 (100524908).
- L-Glutamate => L-Glutamyl-tRNA(Glu). tRNA(Glu) + L-Glutamate + ATP <=> L-Glutamyl-tRNA(Glu) + Diphosphate + AMP (R05578, EC 6.1.1.17). Catalysed by glutamyl-tRNA synthetase: EARS2 (100523812); bifunctional glutamyl/prolyl-tRNA synthetase: EPRS1.
- L-Serine => L-Seryl-tRNA(Sec). ATP + L-Serine + tRNA(Sec) <=> AMP + Diphosphate + L-Seryl-tRNA(Sec) (R08218, EC 6.1.1.11). Catalysed by seryl-tRNA synthetase: SARS1, SARS2.
- L-Seryl-tRNA(Sec) => O-Phosphoseryl-tRNA(Sec). L-Seryl-tRNA(Sec) + ATP <=> O-Phosphoseryl-tRNA(Sec) + ADP (R08223, EC 2.7.1.164). Catalysed by O-phosphoseryl-tRNA(Sec) kinase: PSTK (100517244).
- O-Phosphoseryl-tRNA(Sec) => L-Selenocysteinyl-tRNA(Sec). O-Phosphoseryl-tRNA(Sec) + Selenophosphoric acid + H2O <=> L-Selenocysteinyl-tRNA(Sec) + 2 Orthophosphate (R08224, EC 2.9.1.2). Catalysed by O-phospho-L-seryl-tRNASec:L-selenocysteinyl-tRNA synthase: SEPSECS (100622027).
